1,6-anhydro-N-acetylmuramate degradation in Comamonas serinivorans

Class: Amino-sugar metabolism. Proteins placed by automatic annotation (unreviewed entries).

Member: anhydro-N-acetylmuramic acid kinase (EC 2.7.1.170). Genes: anmK (CCO03_18255, A0A1Y0ERQ2)
  1,6-anhydro-N-acetyl-beta-muramate + ATP + H2O = N-acetyl-D-muramate 6-phosphate + ADP + H(+) [RHEA:24952]
